A KEGG organism pathway
Organism: Heyndrickxia vini (Prokaryotes > Bacteria > Bacilli > Heyndrickxia)
Genes are placed on KEGG's reference pathway by orthology. The organism may not use every step.
Only part of this genome's gene assignments is listed here.

## Interactions and regulation (reference wiring, genes placed by orthology)
* Oxygen activates I5776_16530 [ciaH].
* I5776_19225 [luxS] is linked to R-THMF (relation type not given).

## Genes
* I5776_15395: GTP cyclohydrolase II [K01497; EC 3.5.4.25]
* lacD (I5776_03715): tagatose-bisphosphate aldolase [K01635; EC 4.1.2.40]
* lacD (I5776_15885): tagatose-bisphosphate aldolase [K01635; EC 4.1.2.40]
* trpE (I5776_16220): anthranilate synthase component I [K01657; EC 4.1.3.27]
* I5776_16215: aminodeoxychorismate\/anthranilate synthase component II [K01658; EC 4.1.3.27]
* I5776_07115: AMP-binding protein [K01897; EC 6.2.1.3]
* I5776_14485: fatty acid--CoA ligase family protein [K01897; EC 6.2.1.3]
* I5776_09750: ABC transporter substrate-binding protein [K02035]
* secA2 (I5776_04640): accessory Sec system translocase SecA2 [K03070; EC 7.4.2.8]
* secA (I5776_04930): preprotein translocase subunit SecA [K03070; EC 7.4.2.8]
* secE (I5776_00600): preprotein translocase subunit SecE [K03073]
* secG (I5776_05395): preprotein translocase subunit SecG [K03075]
* secY (I5776_00775): preprotein translocase subunit SecY [K03076]
* ffh (I5776_12865): signal recognition particle protein [K03106; EC 3.6.5.4]
* ftsY (I5776_12875): fused signal recognition particle receptor [K03110]
* yajC (I5776_07560): preprotein translocase subunit YajC [K03210]
* yidC (I5776_09840): YidC/Oxa1 family membrane protein insertase [K03217]
* yidC (I5776_21305): YidC/Oxa1 family membrane protein insertase [K03217]
* hfq (I5776_12180): host factor-I protein [K03666]
* I5776_19225: S-ribosylhomocysteine lyase [K07173; EC 4.4.1.21]
* spo0A (I5776_08465): two-component system, response regulator, stage 0 sporulation protein A [K07699]
* ribD (I5776_15300): bifunctional diaminohydroxyphosphoribosylaminopyrimidine deaminase\/5-amino-6-(5-phosphoribosylamino)uracil reductase RibD [K11752; EC 3.5.4.26, 1.1.1.193]
* secDF (I5776_07585): SecD/SecF fusion protein [K12257]
* I5776_16530: HAMP domain-containing histidine kinase [K14982; EC 2.7.13.3]
* I5776_02110: ABC transporter permease [K15581]
* I5776_02120: ABC transporter ATP-binding protein [K15583]
* I5776_18305: ABC transporter ATP-binding protein [K15583]

This pathway is Quorum sensing - Heyndrickxia vini.
KEGG pathway bvj02024
Class: Cellular Processes > Cellular community - prokaryotes

Quorum sensing (QS) is a regulatory system that allows bacteria to share information about cell density and adjust gene expression accordingly. All QS bacteria produce and release chemical signal molecules called autoinducers (AIs) that increase in concentration as a function of cell density. The most commonly studied AIs belong to one of the following three categories: acylated homoserine lactones, also referred to as AI-1, used by Gram-negative bacteria; peptide signals, used by Gram-positive bacteria; and AI-2, used by both Gram-negative and Gram-positive bacteria. QS can be divided into at least 4 steps: production of AIs by the bacterial cell; release of AIs, either actively or passively, into the surrounding environment; recognition of AIs by specific receptors; and leading to changes in gene regulation once they exceed a threshold concentration. The processes controlled by QS include virulence, competence, conjugation, antibiotic production, motility, sporulation, and biofilm formation.
